# Lipid metabolism > lipid degradation > fatty acid degradation > alpha-oxidation

Organism: Citrus clementina
Source: MapMan bin assignment (PLAZA 5.0)

Lipid metabolism > lipid degradation > fatty acid degradation > alpha-oxidation > alpha dioxygenase (3):
- Ciclev10014631m.g
- LOC18050569 (alpha-dioxygenase 1)
- LOC18056133 (alpha-dioxygenase 2)

Identifier: 5.7.3.4
Parent bin: Lipid metabolism > lipid degradation > fatty acid degradation
Child terms with annotated genes: Lipid metabolism > lipid degradation > fatty acid degradation > alpha-oxidation > alpha dioxygenase (3)
